A KEGG organism pathway
Organism: Aerococcus urinae (Prokaryotes > Bacteria > Bacilli > Aerococcus)
Projected from a reference pathway through KEGG orthologs, so not all of it need apply to this organism.
Only part of this genome's gene assignments is listed here.

Reactions:
- Indole-3-acetaldehyde => Indole-3-acetate. Indole-3-acetaldehyde + NAD+ + H2O <=> Indole-3-acetate + NADH + H+ (R02678, EC 1.2.1.3). Catalysed by aldehyde dehydrogenase (NAD+): AWM73_00945, AWM73_04225.
- (Indol-3-yl)acetamide => Indole-3-acetate. (Indol-3-yl)acetamide + H2O <=> Indole-3-acetate + Ammonia (R03096, EC 3.5.1.4). Catalysed by amidase: AWM73_00930.
- 2-Oxoadipate => Glutaryl-CoA. 2-Oxoadipate + CoA + NAD+ <=> Glutaryl-CoA + CO2 + NADH + H+ (R01933, EC 1.2.1.-). Catalysed by dihydrolipoyl dehydrogenase: AWM73_01945, AWM73_02335, AWM73_08790.
- Glutaryl-CoA => Crotonoyl-CoA. Glutaryl-CoA + Electron-transferring flavoprotein <=> Crotonoyl-CoA + Reduced electron-transferring flavoprotein + CO2 (R02488, EC 1.3.8.6). Catalysed by glutaryl-CoA dehydrogenase: AWM73_08765.
- Acetoacetyl-CoA => Acetyl-CoA. 2 Acetyl-CoA <=> CoA + Acetoacetyl-CoA (R00238, EC 2.3.1.9). Catalysed by acetyl-CoA C-acetyltransferase: AWM73_04105.
- 5-Hydroxyindoleacetaldehyde => 5-Hydroxyindoleacetate. 5-Hydroxyindoleacetaldehyde + NAD+ + H2O <=> 5-Hydroxyindoleacetate + H+ + NADH (R04903, EC 1.2.1.3). Catalysed by aldehyde dehydrogenase (NAD+): AWM73_00945, AWM73_04225.

The pathway described above: Tryptophan metabolism - Aerococcus urinae
KEGG pathway aun00380
Class: Metabolism > Amino acid metabolism
